DTDP-L-rhamnose biosynthesis in Coraliomargarita akajimensis DSM 45221

Class: Carbohydrate biosynthesis. Proteins placed by automatic annotation (unreviewed entries).

Member: dTDP-4-dehydrorhamnose 3,5-epimerase (EC 5.1.3.13). Genes: Caka_0402 (D5EMM1)
  dTDP-4-dehydro-6-deoxy-alpha-D-glucose = dTDP-4-dehydro-beta-L-rhamnose [RHEA:16969]
Member: dTDP-4-dehydrorhamnose reductase (EC 1.1.1.133). Genes: Caka_2431 (D5ENH1)
  dTDP-beta-L-rhamnose + NADP(+) = dTDP-4-dehydro-beta-L-rhamnose + NADPH + H(+) [RHEA:21796]
